Organism: Anopheles culicifacies. Proteins placed by automatic annotation (unreviewed entries).

Sub-pathway: (S)-3-hydroxy-3-methylglutaryl-CoA from 3-isovaleryl-CoA
Step 1 of 3: isovaleryl-CoA dehydrogenase (EC 1.3.8.4); short-chain acyl-CoA dehydrogenase (EC 1.3.8.1). Genes: ACUA024991 (A0A182MS73)
  3-methylbutanoyl-CoA + oxidized [electron-transfer flavoprotein] + H(+) = 3-methylbut-2-enoyl-CoA + reduced [electron-transfer flavoprotein] [RHEA:12276]
  pentanoyl-CoA + oxidized [electron-transfer flavoprotein] + H(+) = (2E)-pentenoyl-CoA + reduced [electron-transfer flavoprotein] [RHEA:43456]
  hexanoyl-CoA + oxidized [electron-transfer flavoprotein] + H(+) = (2E)-hexenoyl-CoA + reduced [electron-transfer flavoprotein] [RHEA:43464]
  butanoyl-CoA + oxidized [electron-transfer flavoprotein] + H(+) = (2E)-butenoyl-CoA + reduced [electron-transfer flavoprotein] [RHEA:24004]
Step 2 of 3: methylcrotonoyl-CoA carboxylase (EC 6.4.1.4). Genes: ACUA002683 (A0A182LV31)
  3-methylbut-2-enoyl-CoA + hydrogencarbonate + ATP = 3-methyl-(2E)-glutaconyl-CoA + ADP + phosphate + H(+) [RHEA:13589]

Pathway: L-leucine degradation (amino-acid degradation) in Anopheles culicifacies.
